# Valine, leucine and isoleucine biosynthesis - Turicimonas muris YL45
KEGG pathway tmuy00290
Organism: Turicimonas muris YL45 (Prokaryotes > Bacteria > Betaproteobacteria > Burkholderiales)
The steps and any description are KEGG's general ones. This genome's genes are matched to them by orthology.
Only part of this genome's gene assignments is listed here.
Class: Metabolism > Amino acid metabolism

## Reactions
- L-Threonine => 2-Oxobutanoate. L-Threonine <=> 2-Oxobutanoate + Ammonia (R00996, EC 4.3.1.19). Catalysed by threonine dehydratase: ilvA (I5Q81_05575).

## Modules complete in this genome
- Isoleucine biosynthesis, threonine => 2-oxobutanoate => isoleucine (M00570)
